EMBL GEMs Rugamonas rubra ATCC 43154: Tyrosine, Tryptophan, and Phenylalanine Metabolism
Organism: Rugamonas rubra ATCC 43154
20 reactions and 25 genes.
The model file names no subsystems; reactions are grouped by the subsystem or pathway that their identifiers have in BiGG, VMH, KEGG or MetaCyc, so a group may be only a fragment of its pathway.

1. 3-deoxy-D-arabino-heptulosonate 7-phosphate synthetase, EC 2.5.1.54
   D-Erythrose 4-phosphate + H2O + Phosphoenolpyruvate → 2-Dehydro-3-deoxy-D-arabino-heptonate 7-phosphate + Phosphate  (cytosol)
   Genes: WP_093382883.1 or WP_093387584.1

2. 3-dehydroquinate synthase, EC 4.2.3.4
   2-Dehydro-3-deoxy-D-arabino-heptonate 7-phosphate → 3-Dehydroquinate + Phosphate  (cytosol)
   Genes: WP_093390487.1

3. 3-dehydroquinate dehydratase, irreversible, EC 4.2.1.10
   3-Dehydroquinate → 3-Dehydroshikimate + H2O  (cytosol)
   Genes: WP_093382607.1

4. Shikimate dehydrogenase, EC 1.1.1.282
   3-Dehydroshikimate + H+ + NADPH ⇌ NADP+ + Shikimate  (cytosol)
   Genes: WP_093383253.1

5. Shikimate kinase, EC 2.7.1.71
   ATP + Shikimate → ADP + H+ + Shikimate 5-phosphate  (cytosol)

6. 3-phosphoshikimate 1-carboxyvinyltransferase, EC 2.5.1.19
   Phosphoenolpyruvate + Shikimate 5-phosphate ⇌ 5-O-(1-Carboxyvinyl)-3-phosphoshikimate + Phosphate  (cytosol)
   Genes: WP_093386186.1 or WP_093386189.1

7. Chorismate synthase, EC 4.2.3.5
   5-O-(1-Carboxyvinyl)-3-phosphoshikimate → Chorismate + Phosphate  (cytosol)
   Genes: WP_093390374.1

8. Anthranilate synthase, EC 4.1.3.27
   Chorismate + L-Glutamine → Anthranilate + L-Glutamate + H+ + Pyruvate  (cytosol)
   Genes: WP_093384059.1 or (WP_093389442.1 and WP_093389443.1)

9. Anthranilate phosphoribosyltransferase, EC 2.4.2.18
   Anthranilate + 5-Phospho-alpha-D-ribose 1-diphosphate → Diphosphate + N-(5-Phospho-D-ribosyl)anthranilate  (cytosol)
   Genes: WP_093382886.1 or WP_093389441.1

10. Phosphoribosylanthranilate isomerase (irreversible), EC 5.3.1.24
   N-(5-Phospho-D-ribosyl)anthranilate → 1-(2-Carboxyphenylamino)-1-deoxy-D-ribulose 5-phosphate  (cytosol)
   Genes: WP_093387842.1

11. Indole-3-glycerol-phosphate synthase, EC 4.1.1.48
   1-(2-Carboxyphenylamino)-1-deoxy-D-ribulose 5-phosphate + H+ → C'-(3-Indolyl)-glycerol 3-phosphate + CO2 + H2O  (cytosol)
   Genes: WP_093389440.1

12. Tryptophan synthase (indoleglycerol phosphate), EC 4.2.1.20
   C'-(3-Indolyl)-glycerol 3-phosphate + L-Serine → Glyceraldehyde 3-phosphate + H2O + L-Tryptophan  (cytosol)
   Genes: WP_093387844.1 and WP_093387845.1

13. Tryptophan synthase (indoleglycerol phosphate), EC 4.2.1.20
   C'-(3-Indolyl)-glycerol 3-phosphate → Glyceraldehyde 3-phosphate + Indole  (cytosol)
   Genes: WP_093387845.1

14. Tryptophan synthase (indole), EC 4.2.1.20
   Indole + L-Serine → H2O + L-Tryptophan  (cytosol)
   Genes: WP_093387844.1

15. Phenylalanine transaminase, EC 2.6.1.9
   2-Oxoglutarate + L-Phenylalanine ⇌ L-Glutamate + Phenylpyruvate  (cytosol)
   Genes: WP_093387185.1 or WP_093387190.1 or WP_093388664.1 or WP_093388756.1 or WP_093389283.1 or WP_093389329.1 or WP_093389593.1

16. Tyrosine transaminase, EC 2.6.1.1, 2.6.1.5, 2.6.1.57
   2-Oxoglutarate + L-Tyrosine ⇌ 3-(4-Hydroxyphenyl)pyruvate + L-Glutamate  (cytosol)
   Genes: WP_093387185.1 or WP_093388664.1 or WP_093388756.1 or WP_093389283.1 or WP_093389329.1 or WP_093389593.1

17. Chorismate mutase, EC 5.4.99.5
   Chorismate → Prephenate  (cytosol)
   Genes: WP_093386184.1

18. Prephenate dehydrogenase, EC 1.3.1.12
   NAD+ + Prephenate → 3-(4-Hydroxyphenyl)pyruvate + CO2 + NADH  (cytosol)
   Genes: WP_093386186.1

19. Prephenate dehydratase, EC 4.2.1.91
   H+ + Prephenate → CO2 + H2O + Phenylpyruvate  (cytosol)
   Genes: WP_093386184.1

20. Indolepyruvate ferredoxin oxidoreductase
   CoA + Indolepyruvate + Ferredoxin (oxidized form 4:2) ⇌ CO2 + H+ + Ferredoxin (reduced form 4:2) + S-2-(indol-3-yl)acetyl-CoA  (cytosol)